Phosphatidylcholine biosynthesis in Clohesyomyces aquaticus

Class: Phospholipid metabolism. Proteins placed by automatic annotation (unreviewed entries).

Member: phosphatidylethanolamine N-methyltransferase (EC 2.1.1.17). Genes: BCR34DRAFT_473441 (A0A1Y2A775)
  a 1,2-diacyl-sn-glycero-3-phosphoethanolamine + S-adenosyl-L-methionine = a 1,2-diacyl-sn-glycero-3-phospho-N-methylethanolamine + S-adenosyl-L-homocysteine + H(+) [RHEA:11164]
Member: phosphatidyl-N-methylethanolamine N-methyltransferase (EC 2.1.1.71). Genes: BCR34DRAFT_571244 (A0A1Y1Z9N0)
  a 1,2-diacyl-sn-glycero-3-phospho-N,N-dimethylethanolamine + S-adenosyl-L-methionine = a 1,2-diacyl-sn-glycero-3-phosphocholine + S-adenosyl-L-homocysteine + H(+) [RHEA:32739]
  a 1,2-diacyl-sn-glycero-3-phospho-N-methylethanolamine + S-adenosyl-L-methionine = a 1,2-diacyl-sn-glycero-3-phospho-N,N-dimethylethanolamine + S-adenosyl-L-homocysteine + H(+) [RHEA:32735]
